S-adenosylmethioninamine biosynthesis in Aspergillus minisclerotigenes

Class: Amine and polyamine biosynthesis. Proteins placed by automatic annotation (unreviewed entries).

Other members. Genes: BDV30DRAFT_95125 (A0A5N6J7C3)
